One subsystem of 2292441.3 (emmamglass/ProbioticsAndWomensHealth), a genome-scale metabolic model of Paratractidigestivibacter faecalis: 27 reactions and 40 genes.
The model file names no subsystems; reactions are grouped by the subsystem or pathway that their identifiers have in BiGG, VMH, KEGG or MetaCyc, so a group may be only a fragment of its pathway.
Identifiers like sgp:SpiGrapes_1472 are KEGG genes, often of other species, which seem to stand in for this genome's matching genes.

1. ALCOHOL-DEHYDROG-RXN, EC 1.1.1.1, 1.1.1.71
   Ethanol + NAD ⇌ Acetaldehyde + NADH + H+  (cytosol)
   Genes: sgp:SpiGrapes_1472 or pcat:Pcatena_13940 or sbu:SpiBuddy_2716 or apv:Apar_0629

2. Aldehyde Dehydrogenase, Putative (Aldh), EC 1.2.1.3, 1.2.1.5
   H2O + NAD + Acetaldehyde ⇌ NADH + Acetate + 2 H+  (cytosol)
   Genes: pcat:Pcatena_13950

3. 2-Phospho-D-glycerate 2,3-phosphomutase, EC 5.4.2.1, 5.4.2.11, 5.4.2.12
   3-Phosphoglycerate ⇌ 2-Phospho-D-glycerate  (cytosol)
   Genes: alr:DS731_13550 or strs:SSAL8618_05235 or olo:ADJ70_00140 or pcat:Pcatena_03480

4. 14-3-2-protein, EC 4.2.1.11
   2-Phospho-D-glycerate ⇌ H2O + Phosphoenolpyruvate  (cytosol)
   Genes: ols:Olsu_0361

5. ATP:pyruvate 2-O-phosphotransferase, EC 2.7.1.40
   ADP + Phosphoenolpyruvate + H+ ⇌ ATP + Pyruvate  (cytosol)
   Genes: apv:Apar_1040

6. pyruvate dehydrogenase E1 component alpha subunit, EC 1.2.4.1, 2.2.1.6, 4.1.1.1
   Pyruvate + TPP + H+ → CO2 + 2-Hydroxyethyl-ThPP  (cytosol)
   Genes: ele:Elen_1877 or gpa:GPA_02220

7. pyruvate synthase, EC 1.2.7.-, 1.2.7.1
   2 Oxidizedferredoxin + CoA + Pyruvate ⇌ 2 Reducedferredoxin + CO2 + Acetyl-CoA + H+  (cytosol)
   Genes: pcat:Pcatena_01120

8. (S)-Lactate:NAD+ oxidoreductase, EC 1.1.1.27
   NAD + L-Lactate ⇌ NADH + Pyruvate + H+  (cytosol)
   Genes: pcat:Pcatena_00310 or arf:AR1Y2_2463

9. ATP:oxaloacetate carboxy-lyase (transphosphorylating), EC 4.1.1.49
   ATP + Oxaloacetate ⇌ ADP + CO2 + Phosphoenolpyruvate  (cytosol)
   Genes: cso:CLS_03950

10. ATP:alpha-D-glucose 6-phosphotransferase, EC 2.7.1.1, 2.7.1.2
   ATP + ALPHA-D-GLUCOSE ⇌ 6-O-phosphonato-alpha-D-glucopyranose + ADP + H+  (cytosol)
   Genes: ols:Olsu_1281 or aon:DEH84_11885 or pbh:AAW51_3022 or apv:Apar_0320 or myl:C3E77_01360

11. RXN-6182, EC 5.3.1.9
   6-O-phosphonato-alpha-D-glucopyranose ⇌ 6-O-phosphonato-beta-D-fructofuranose  (cytosol)
   Genes: pcat:Pcatena_01200

12. 6-phosphofructokinase, EC 2.7.1.11
   ATP + 6-O-phosphonato-beta-D-fructofuranose ⇌ ADP + H+ + 1,6-di-O-phosphonato-beta-D-fructofuranose  (cytosol)
   Genes: pcat:Pcatena_03820 or ols:Olsu_0493

13. 1,6-Diphosphofructose aldolase, EC 4.1.2.13
   1,6-di-O-phosphonato-beta-D-fructofuranose ⇌ Glycerone-phosphate + Glyceraldehyde3-phosphate  (cytosol)
   Genes: rto:RTO_23240 or ols:Olsu_0682 or ols:Olsu_0112

14. Triosephosphate Isomerase, EC 5.3.1.1
   Glyceraldehyde3-phosphate ⇌ Glycerone-phosphate  (cytosol)
   Genes: ols:Olsu_0106 or ols:Olsu_1268

15. 3-phosphoglyceraldehyde dehydrogenase, EC 1.2.1.12, 1.2.1.59
   NAD + Phosphate + Glyceraldehyde3-phosphate ⇌ NADH + H+ + 1,3-Bisphospho-D-glycerate  (cytosol)
   Genes: pcat:Pcatena_04070

16. 3-PGK, EC 2.7.2.3
   ATP + 3-Phosphoglycerate ⇌ 1,3-Bisphospho-D-glycerate + ADP  (cytosol)
   Genes: dsd:GD606_04755 or olo:ADJ70_12180

17. D-fructose 1,6-diphosphatase, EC 3.1.3.11
   H2O + 1,6-di-O-phosphonato-beta-D-fructofuranose ⇌ Phosphate + 6-O-phosphonato-beta-D-fructofuranose  (cytosol)
   Genes: ols:Olsu_1042

18. Protein-N(pai)-phosphohistidine:sugar N(pai)-phosphotransferase, EC 2.7.1.69
   Protein N-pros-phosphohistidine + ALPHA-D-GLUCOSE ⇌ Protein histidine + 6-O-phosphonato-alpha-D-glucopyranose  (cytosol)
   Genes: apv:Apar_0904 or caer:CSV91_05390

19. Protein-N(pai)-phosphohistidine:sugar N(pai)-phosphotransferase, EC 2.7.1.69
   Salicin + Protein N-pros-phosphohistidine ⇌ Salicin-6P + Protein histidine  (cytosol)
   Genes: apv:Apar_0904 or caer:CSV91_05390

20. Salicin 6-phosphate glucohydrolase, EC 3.2.1.86
   Salicin-6P + H2O ⇌ Saligenin + beta-D-Glucose 6-phosphate  (cytosol)
   Genes: sga:GALLO_1851

21. Glucokinase, EC 2.7.1.1, 2.7.1.2
   ATP + beta-D-Glucose ⇌ beta-D-Glucose 6-phosphate + ADP + H+  (cytosol)
   Genes: ols:Olsu_1281 or aon:DEH84_11885 or pbh:AAW51_3022 or apv:Apar_0320 or myl:C3E77_01360

22. Glucose-6-Phosphate Isomerase, EC 5.1.3.15, 5.3.1.9
   D-glucose-6-phosphate ⇌ beta-D-Glucose 6-phosphate  (cytosol)
   Genes: pcat:Pcatena_01200

23. Glucose-6-Phosphate Isomerase, EC 5.3.1.9
   beta-D-Glucose 6-phosphate ⇌ D-fructose-6-phosphate  (cytosol)
   Genes: pcat:Pcatena_01200

24. Arbutin 6-phosphate glucohydrolase, EC 3.2.1.86
   Arbutin-6P + H2O ⇌ Quinol + beta-D-Glucose 6-phosphate  (cytosol)
   Genes: sga:GALLO_1851

25. Protein-N(pai)-phosphohistidine:sugar N(pai)-phosphotransferase, EC 2.7.1.69
   Ursin + Protein N-pros-phosphohistidine ⇌ Arbutin-6P + Protein histidine  (cytosol)
   Genes: apv:Apar_0904 or caer:CSV91_05390

26. Phosphoglucomutase, EC 5.4.2.2, 5.4.2.5
   Glucose-1-phosphate ⇌ D-glucose-6-phosphate  (cytosol)
   Genes: salx:SALLE_v1c03860 or olo:ADJ70_12085

27. Aldose 1-epimerase, EC 5.1.3.3
   D-Glucose ⇌ beta-D-Glucose  (cytosol)
   Genes: synp:Syn7502_02178

Subsystem: Glycolysis / Gluconeogenesis